One subsystem of 2518605.3 (emmamglass/ProbioticsAndWomensHealth), a genome-scale metabolic model of Segatella hominis: 17 reactions and 26 genes.
The model file names no subsystems; reactions are grouped by the subsystem or pathway that their identifiers have in BiGG, VMH, KEGG or MetaCyc, so a group may be only a fragment of its pathway.
Identifiers like pru:PRU_2067 are KEGG genes, often of other species, which seem to stand in for this genome's matching genes.

1. L-Alanine:NAD+ oxidoreductase (deaminating), EC 1.4.1.1
   H2O + NAD + L-Alanine <-> NADH + NH3 + Pyruvate + H+  (cytosol)
   Genes: pru:PRU_2067

2. 2-Oxosuccinamate amidohydrolase, EC 3.5.1.-, 3.5.1.3
   2-Oxosuccinamate + H2O <-> NH3 + Oxaloacetate  (cytosol)
   Genes: clj:CLJU_c21390

3. 2-oxoglutarate-glutamate aminotransferase, EC 2.6.1.1
   2-Oxoglutarate + L-Aspartate <-> L-Glutamate + Oxaloacetate  (cytosol)
   Genes: pru:PRU_1914 or pru:PRU_1300 or acel:acsn021_38330

4. Glutamate Dehydrogenase 2, EC 1.4.1.3, 1.4.1.4
   H2O + NADP + L-Glutamate <-> 2-Oxoglutarate + NADPH + NH3 + H+  (cytosol)
   Genes: poc:NCTC13071_01873 or peo:AS203_06555 or mbj:KQ51_01037 or pru:PRU_1959 or poc:NCTC13071_02281 or bvu:BVU_4007

5. GOGAT, EC 1.4.1.13
   NADP + 2 L-Glutamate <-> NADPH + 2-Oxoglutarate + L-Glutamine + H+  (cytosol)
   Genes: peo:AS203_06555 or pru:PRU_1959 or poc:NCTC13071_02281 or bvu:BVU_4007

6. 2-Oxoglutaramate amidohydrolase, EC 3.5.1.-, 3.5.1.111, 3.5.1.3
   2-Oxoglutaramate + H2O <-> NH3 + 2-Oxoglutarate  (cytosol)
   Genes: clj:CLJU_c21390

7. GLUN, EC 3.5.1.2, 3.5.1.38, 6.3.5.4
   H2O + L-Glutamine -> NH3 + L-Glutamate  (cytosol)
   Genes: poc:NCTC13071_01779 or haxi:HAALTHF_04080n or poc:NCTC13071_01778 or bsa:Bacsa_2876

8. Glucosamine--Fructose-6-Phosphate Aminotransferase (Isomerizing), EC 2.6.1.16
   L-Glutamine + D-fructose-6-phosphate <-> L-Glutamate + D-Glucosamine phosphate  (cytosol)
   Genes: poc:NCTC13071_01781

9. Glutamate-Ammonia Ligase, EC 6.3.1.2
   ATP + NH3 + L-Glutamate -> ADP + Phosphate + L-Glutamine + H+  (cytosol)
   Genes: pdn:HMPREF9137_0797 or poc:NCTC13071_00598

10. AS, EC 6.3.5.4
   H2O + ATP + L-Aspartate + L-Glutamine -> PPi + AMP + L-Glutamate + 2 H+ + L-Asparagine  (cytosol)
   Genes: pru:PRU_1978

11. (S)-1-Pyrroline-5-Carboxylate:Nad+ Oxidoreductase, EC 1.5.1.12
   1-Pyrroline-5-carboxylate + 2 H2O + NAD <-> NADH + L-Glutamate + H+  (cytosol)

12. ASNN, EC 3.5.1.1, 3.5.1.38
   H2O + L-Asparagine -> NH3 + L-Aspartate  (cytosol)
   Genes: pdt:Prede_2324

13. ARGSS, EC 6.3.4.5
   ATP + L-Aspartate + Citrulline -> PPi + AMP + 2 H+ + L-Argininosuccinate  (cytosol)
   Genes: pru:PRU_2199 or bbl:BLBBGE_313

14. 2-(Nomega-L-arginino)succinate arginine-lyase (fumarate-forming), EC 4.3.2.1
   L-Argininosuccinate <-> L-Arginine + Fumarate  (cytosol)
   Genes: pru:PRU_2393

15. L-Aspartate ammonia-lyase, EC 3.5.1.38, 4.3.1.1
   L-Aspartate <-> NH3 + Fumarate  (cytosol)
   Genes: peo:AS203_09655

16. L-ASPARTATE-OXIDASE-RXN, EC 1.4.3.16, 1.4.3.2
   H2O + O2 + L-Aspartate -> NH3 + H2O2 + Oxaloacetate  (cytosol)
   Genes: pru:PRU_1996

17. L-Aspartate:ammonia ligase (AMP-forming), EC 6.3.1.1, 6.3.5.4
   ATP + NH3 + L-Aspartate -> L-Asparagine + PPi + AMP + 2 H+  (cytosol)
   Genes: pru:PRU_1711

Subsystem: Alanine, aspartate and glutamate metabolism